Organism: Compostimonas suwonensis. Proteins placed by automatic annotation (unreviewed entries).

Sub-pathway: dimethylallyl diphosphate from (2E)-4-hydroxy-3-methylbutenyl diphosphate
Step 1 of 1: 4-hydroxy-3-methylbut-2-enyl diphosphate reductase (EC 1.17.7.4). Genes: ispH (CLV54_2021, A0A2M9BWC7)
  dimethylallyl diphosphate + 2 oxidized [2Fe-2S]-[ferredoxin] + H2O = (2E)-4-hydroxy-3-methylbut-2-enyl diphosphate + 2 reduced [2Fe-2S]-[ferredoxin] + 2 H(+) [RHEA:24825]
  isopentenyl diphosphate + 2 oxidized [2Fe-2S]-[ferredoxin] + H2O = (2E)-4-hydroxy-3-methylbut-2-enyl diphosphate + 2 reduced [2Fe-2S]-[ferredoxin] + 2 H(+) [RHEA:24488]

Sub-pathway: dimethylallyl diphosphate from isopentenyl diphosphate
Step 1 of 1: isopentenyl-diphosphate Delta-isomerase (EC 5.3.3.2). Genes: idi (CLV54_0403, A0A2M9C4B0)
  isopentenyl diphosphate = dimethylallyl diphosphate [RHEA:23284]

Pathway: dimethylallyl diphosphate biosynthesis (isoprenoid biosynthesis) in Compostimonas suwonensis.
